Methionine and cysteine metabolism in Salmonella enterica subsp enterica serovar Typhimurium str TN061786
Subsystem of AGORA2 Salmonella enterica subsp enterica serovar Typhimurium str TN061786, a genome-scale metabolic model of Salmonella enterica subsp enterica serovar Typhimurium str TN061786, version 2.01. It holds 28 reactions and 39 genes.

- 5 Methyltetrahydropteroyltri L glutamate + S-Adenosyl-L-homocysteine + H+ <=> S-Adenosyl-L-methionine + Tetrahydropteroyltri L glutamate in the cytosol. Methyltransferase (EC 2.1.1.-), encoded by AX02_RS00455 or WP_000154192.1.
- 3 S-Adenosyl-L-methionine <=> 3 5-Methylthioadenosine + 4 H+ + Nicotianamine in the cytosol. S-adenosyl-L-methionine:S-adenosyl-L-methionine 3-amino-3-carboxypropyltransferase, encoded by AX02_RS16965 or WP_000987846.1.
- S-Adenosyl-L-homocysteine + H2O <=> Adenosine + L-homocysteine in the cytosol. Adenosylhomocysteinase (EC 3.3.1.1), encoded by WP_001007166.1.
- 5-Methyltetrahydrofolate + L-homocysteine <=> H+ + L-methionine + 5,6,7,8-Tetrahydrofolate in the cytosol. 5-MethyltetrahydrofolateL-homocysteine S-methyltransferase (EC 2.1.1.13), encoded by AX02_RS01610.
- ATP + H2O + L-methionine => S-Adenosyl-L-methionine + phosphate + Diphosphate in the cytosol. Methionine Adenosyltransferase (EC 2.5.1.6), encoded by AX02_RS20550.
- H2O + L-methionine => 2-Oxobutanoate + Methanethiol + Ammonium in the cytosol. methionine g lyase (EC 4.4.1.11), encoded by AX02_RS14110.
- H2O + O-Succinyl-L-homoserine <=> 2-Oxobutanoate + H+ + Ammonium + Succinate in the cytosol. O-succinylhomoserine lyase (elimination), reversible (EC 4.2.99.9), encoded by AX02_RS23390 or AX02_RS01150 or WP_000197217.1.
- L-cysteine + O-Succinyl-L-homoserine <=> L-cystathionine + H+ + Succinate in the cytosol. O-succinylhomoserine lyase reversible (EC 4.2.99.9), encoded by AX02_RS01150 or WP_000197217.1 or AX02_RS23390.
- L-cystathionine + H2O => L-homocysteine + Ammonium + Pyruvate in the cytosol. cystathionine b-lyase (EC 4.4.1.8), encoded by WP_000130262.1 or AX02_RS20925.
- 5 Methyltetrahydropteroyltri L glutamate + L-homocysteine => L-methionine + Tetrahydropteroyltri L glutamate in the cytosol. 5 methyltetrahydropteroyltriglutamate homocysteine S methyltransferase (EC 2.1.1.14), encoded by WP_000154192.1 or AX02_RS00455.
- L-methionine <=> 2-Aminobut-2-enoate + Methanethiol in the cytosol. L-methionine methanethiol-lyase, encoded by AX02_RS14110.
- L-Methionine Sulfoxide + Reduced thioredoxin <=> H2O + L-methionine + Oxidized thioredoxin in the cytosol. L-methionine-S-oxide reductase, reversible (EC 1.8.4.13, 1.8.4.14), encoded by AX02_RS02755.
- O-Acetyl-L-serine + Reduced thioredoxin + thiosulfate(2-) <=> Acetate + L-cysteine + H+ + Sulfite + Oxidized thioredoxin in the cytosol. cysteine synthase (Thiosulfate) (EC 2.5.1.47), encoded by AX02_RS16965 or WP_000987846.1.
- L-cysteine + H2O => Hydrogen sulfide + Ammonium + Pyruvate in the cytosol. Cysteine Desulfhydrase (EC 4.4.1.1), encoded by WP_000130262.1 or AX02_RS20925.
- O-Acetyl-L-serine + Hydrogen sulfide => Acetate + L-cysteine + H+ in the cytosol. cysteine synthase (EC 2.5.1.47), encoded by (AX02_RS16965 or WP_000987846.1) or (WP_001093886.1 or AX02_RS17020).
- 2-Oxoglutarate + L-cysteine <=> L-glutamate + 3-mercaptopyruvate in the cytosol. Cysteine Transaminase (EC 2.6.1.1, 2.6.1.3), encoded by WP_000612078.1.
- 2-keto-4-methylthiobutyrate + L-glutamate => 2-Oxoglutarate + L-methionine in the cytosol. 2-keto-4-methylthiobutyrate transamination (EC 2.6.1.5, 2.6.1.57), encoded by AX02_RS06970.
- 3-mercaptopyruvate + Sulfite => Pyruvate + thiosulfate(2-) in the cytosol. 3-Mercaptopyruvate:Cyanide Sulfurtransferase (EC 2.8.1.2), encoded by AX02_RS07985 or WP_000090729.1.
- 3-Sulfolactate <=> H+ + Pyruvate + Sulfite in the cytosol. 3-sulfolactate bisulfite-lyase, encoded by WP_001237787.1 or AX02_RS11280 or WP_001673714.1.
- 3-Mercaptolactate + NAD+ <=> H+ + 3-mercaptopyruvate + NADH in the cytosol. 3-Mercaptolactate:NAD+ Oxidoreductase (EC 1.1.1.27), encoded by AX02_RS23770.
- hydrogen cyanide + 3-mercaptopyruvate => H+ + Pyruvate + thiocyanate in the cytosol. 3-Mercaptopyruvate Sulfurtransferase (EC 2.8.1.2), encoded by WP_000090729.1 or AX02_RS07985.
- O-Acetyl-L-homoserine + L-cysteine => Acetate + L-cystathionine + H+ in the cytosol. O-Acetyl-L-homoserine succinate-lyase (adding cysteine) (EC 2.5.1.48), encoded by AX02_RS23390 or WP_000197217.1 or AX02_RS01150.
- S-Adenosyl-L-homocysteine + H2O <=> Adenine + S-Ribosyl-L-homocysteine in the cytosol. S-adenosylhomocysteine nucleosidase reversible (EC 3.2.2.9), encoded by AX02_RS04860 and AX02_RS04860.
- S-Ribosyl-L-homocysteine => 4,5-dihydroxy-2,3-pentanedione + L-homocysteine in the cytosol. S-ribosylhomocysteine cleavage enzyme (EC 4.4.1.21), encoded by AX02_RS19050 or WP_001130194.1.
- L-homoserine + Succinyl-CoA => CoA + O-Succinyl-L-homoserine in the cytosol. homoserine O-succinyltransferase (EC 2.3.1.46), encoded by WP_001122767.1 or AX02_RS01580.
- Phosphoadenosine phosphosulfate + Reduced thioredoxin => 2 H+ + adenosine 3,5-bismonophosphate(4-) + Sulfite + Oxidized thioredoxin in the cytosol. RE3009C, encoded by (AX02_RS19735 and unknown gene) or WP_000534681.1.
- Acetyl-CoA + L-serine => O-Acetyl-L-serine + CoA in the cytosol. Serine acetyltransferase (EC 2.3.1.30), encoded by WP_000888725.1 or WP_001112113.1 or AX02_RS23800.
- L-serine => Ammonium + Pyruvate in the cytosol. L-Serine Ammonia-Lyase Ec:4.3.1.17, encoded by WP_000622080.1 or ((AX02_RS15710 or AX02_RS21355 or AX02_RS13400 or AX02_RS19880) and (AX02_RS15710 or AX02_RS21355 or AX02_RS19880 or AX02_RS13400)).